Organism: Kalanchoe fedtschenkoi
Source: KfedtschenkoiCyc enzyme list, placed on PMN pathways by enzyme name (computationally predicted pathway/genome database)

Reaction steps:
1. L-aspartate + ATP => L-aspartyl-4-phosphate + ADP (EC 2.7.2.4)
   enzyme: aspartate kinase, encoded by Kaladp0043s0081, Kaladp0040s0127
2. L-aspartyl-4-phosphate + NADPH + H+ <=> L-aspartate 4-semialdehyde + phosphate + NADP+ (EC 1.2.1.11)
   enzyme: aspartate-semialdehyde dehydrogenase, encoded by Kaladp0094s0078
3. L-aspartate 4-semialdehyde + NAD(P)H + H+ => L-homoserine + NAD(P)+ (EC 1.1.1.3)
   enzyme: homoserine dehydrogenase, encoded by Kaladp0008s0193, Kaladp0043s0081, Kaladp0011s0844

Genes (5): Kaladp0043s0081, Kaladp0040s0127, Kaladp0094s0078, Kaladp0008s0193, Kaladp0011s0844

The pathway described above is: L-homoserine biosynthesis

Identifier: HOMOSERSYN-PWY
Pathway class: Other Amino Acid Biosynthesis
Part of: superpathway of L-threonine biosynthesis; superpathway of L-isoleucine biosynthesis I; superpathway of L-lysine, L-threonine and L-methionine biosynthesis II
Linked pathways: L-homoserine -> L-methionine biosynthesis I -> L-threonine biosynthesis; L-homoserine -> L-threonine biosynthesis -> L-methionine biosynthesis I; L-aspartate -> L-aspartate biosynthesis
Evidence in the reference record: experimental

Summary (from the reference record of this pathway):
General Background: The amino-acid L-aspartate is central to the synthesis of several other amino-acids (see superpathway of lysine, threonine and methionine biosynthesis II), amongst those are L-threonine and L-methionine. Both of these compounds are synthesized from L-homoserine via O-phospho-L-homoserine. The pathway presented here shows the conversion of L-aspartate into O-phospho-L-homoserine. Although this pathway is composed of three catalytic steps, in bacteria and plant, the first (EC 2.7.2.4) and third (EC 1.1.1.3) of these steps are catalyzed by a multifunctional enzyme [PMID 16216875].
